# Nucleotide metabolism > purines > salvage pathway

Organism: Chenopodium quinoa
Source: MapMan bin assignment (PLAZA 5.0)

Nucleotide metabolism > purines > salvage pathway > adenine phosphoribosyltransferase (8):
- AUR62007486
- AUR62012411
- AUR62021175
- AUR62031533
- AUR62037435
- AUR62038796
- AUR62038797
- AUR62039942

Nucleotide metabolism > purines > salvage pathway > hypoxanthine/guanine phosphoribosyltransferase (2):
AUR62026618, LOC110704175

Nucleotide metabolism > purines > salvage pathway > adenosine kinase (2):
- AUR62041749
- LOC110706239 (adenosine kinase 2-like)

Identifier: 6.1.3
Parent bin: Nucleotide metabolism > purines
Child terms with annotated genes: Nucleotide metabolism > purines > salvage pathway > adenine phosphoribosyltransferase (8); Nucleotide metabolism > purines > salvage pathway > hypoxanthine/guanine phosphoribosyltransferase (2); Nucleotide metabolism > purines > salvage pathway > adenosine kinase (2)
